Pathway: Ubiquinone and other terpenoid-quinone biosynthesis - Brevibacillus agri
KEGG pathway bagr00130
Organism: Brevibacillus agri (Prokaryotes > Bacteria > Bacilli > Brevibacillus)
Projected from a reference pathway through KEGG orthologs, so not all of it need apply to this organism.
Class: Metabolism > Metabolism of cofactors and vitamins

Ubiquinone (UQ), also called coenzyme Q, and plastoquinone (PQ) are electron carriers in oxidative phosphorylation and photosynthesis, respectively. The quinoid nucleus of ubiquinone is derived from the shikimate pathway; 4-hydroxybenzoate is directly formed from chorismate in bacteria, while it can be formed from either chorismate or tyrosine in yeast. The following biosynthesis of terpenoid moiety involves reactions of prenylation, decarboxylation, and three hydroxylations alternating with three methylations. The order of these reactions are somewhat different between bacteria and yeast. Phylloquinone (vitamin K1), menaquinone (vitamin K2), and tocopherol (vitamin E) are fat-soluble vitamins. Phylloquinone is a compound present in all photosynthetic plants serving as a cofactor for photosystem I-mediated electron transport. Menaquinone is an obligatory component of the electron-transfer pathway in bacteria.

Menaquinone biosynthesis, futalosine pathway (module M00930, partly present)
1) Chorismate => 3-[(1-Carboxyvinyl)oxy]benzoate. Chorismate <=> 3-[(1-Carboxyvinyl)oxy]benzoate + H2O (R10666, EC 4.2.1.151). Catalysed by chorismate dehydratase: BA6348_16765.
2) 3-[(1-Carboxyvinyl)oxy]benzoate => 6-Amino-6-deoxyfutalosine. S-Adenosyl-L-methionine + 3-[(1-Carboxyvinyl)oxy]benzoate + H2O <=> 6-Amino-6-deoxyfutalosine + L-Methionine + HCO3- (R10667, EC 2.5.1.120). Catalysed by aminodeoxyfutalosine synthase: BA6348_07620.
3) 6-Amino-6-deoxyfutalosine => Futalosine. Reaction R10695. No gene is listed for this step.
4) Futalosine => Dehypoxanthine futalosine. Futalosine + H2O <=> Dehypoxanthine futalosine + Hypoxanthine (R08587, EC 3.2.2.26). Catalysed by futalosine hydrolase: BA6348_24020.
5) Dehypoxanthine futalosine => Cyclic dehypoxanthine futalosine. Dehypoxanthine futalosine + S-Adenosyl-L-methionine <=> Cyclic dehypoxanthine futalosine + 5'-Deoxyadenosine + L-Methionine (R08588, EC 1.21.98.1). Catalysed by cyclic dehypoxanthinyl futalosine synthase: mqnC (BA6348_20905).
6) Cyclic dehypoxanthine futalosine => 1,4-Dihydroxy-6-naphthoate. Cyclic dehypoxanthine futalosine <=> 1,4-Dihydroxy-6-naphthoate + Glycerone (R08589, EC 4.1.99.29). Catalysed by 5,8-dihydroxy-2-naphthoate synthase: BA6348_24015.

Further reactions
- (1R,6R)-6-Hydroxy-2-succinylcyclohexa-2,4-diene-1-carboxylate => 2-Succinylbenzoate. 2-Succinylbenzoate + H2O <=> (1R,6R)-6-Hydroxy-2-succinylcyclohexa-2,4-diene-1-carboxylate (R04031, EC 4.2.1.113). Catalysed by o-succinylbenzoate synthase: menC (BA6348_00740), menC (BA6348_10285).
- 4-Hydroxybenzoate + all-trans-Polyprenyl diphosphate => 4-Hydroxy-3-polyprenylbenzoate. all-trans-Polyprenyl diphosphate + 4-Hydroxybenzoate <=> 4-Hydroxy-3-polyprenylbenzoate + Diphosphate (R05000, EC 2.5.1.39). Catalysed by 4-hydroxybenzoate polyprenyltransferase: BA6348_16775.
- 2-Methoxy-6-all-trans-polyprenyl-1,4-benzoquinol => 5-Methoxy-2-methyl-3-(all-trans-polyprenyl)benzene-1,4-diol. S-Adenosyl-L-methionine + 2-Methoxy-6-all-trans-polyprenyl-1,4-benzoquinol <=> S-Adenosyl-L-homocysteine + 5-Methoxy-2-methyl-3-(all-trans-polyprenyl)benzene-1,4-diol (R09737, EC 2.1.1.201). Catalysed by demethylmenaquinone methyltransferase / 2-methoxy-6-polyprenyl-1,4-benzoquinol methylase: BA6348_16780.
- Demethylmenaquinol => Menaquinol. Demethylmenaquinol + S-Adenosyl-L-methionine <=> Menaquinol + S-Adenosyl-L-homocysteine (R09736, EC 2.1.1.163). Catalysed by demethylmenaquinone methyltransferase / 2-methoxy-6-polyprenyl-1,4-benzoquinol methylase: BA6348_16780.
- 4-Hydroxy-3-polyprenylbenzoate => 2-Polyprenylphenol. 2-Polyprenylphenol + CO2 <=> 4-Hydroxy-3-polyprenylbenzoate (R04985, EC 4.1.1.98). Catalysed by flavin prenyltransferase: BA6348_16770.
- Phylloquinone => Phylloquinol. Phylloquinone + NADH + H+ <=> Phylloquinol + NAD+ (R03816, EC 1.6.5.2). Catalysed by NAD(P)H dehydrogenase (quinone): BA6348_18555.
- Menaquinone => Menaquinol. Menaquinone + H+ + NADH <=> Menaquinol + NAD+ (R02964, EC 1.6.5.2). Catalysed by NAD(P)H dehydrogenase (quinone): BA6348_18555.
- 3-(4-Hydroxyphenyl)pyruvate => Homogentisate. 3-(4-Hydroxyphenyl)pyruvate + Oxygen <=> Homogentisate + CO2 (R02521, EC 1.13.11.27). Catalysed by 4-hydroxyphenylpyruvate dioxygenase: hppD (BA6348_09370).
- 2-Polyprenyl-6-methoxy-1,4-benzoquinone + S-Adenosyl-L-methionine <=> 2-Polyprenyl-3-methyl-6-methoxy-1,4-benzoquinone + S-Adenosyl-L-homocysteine (R08774). Catalysed by demethylmenaquinone methyltransferase / 2-methoxy-6-polyprenyl-1,4-benzoquinol methylase: BA6348_16780.

Compounds on the reference map, across all species
L-Tyrosine; 4-Hydroxybenzoate; p-Coumaroyl-CoA; Chorismate; Geranyl diphosphate; Geranylgeranyl diphosphate; Ubiquinol; Ubiquinone; trans-Cinnamate; Homogentisate; 4-Coumarate; Menaquinone; Isochorismate; 3-(4-Hydroxyphenyl)pyruvate; Phylloquinone; alpha-Tocopherol; gamma-Tocopherol; 2-Succinylbenzoate; 4-Hydroxybenzoyl-CoA; 2-Succinylbenzoyl-CoA; Phylloquinol; 1,4-Dihydroxy-2-naphthoate; (R)-3-(4-Hydroxyphenyl)lactate; 4-(beta-D-Glucosyloxy)benzoate; all-trans-Nonaprenyl diphosphate; Phytyl diphosphate; 2-Polyprenylphenol; (1R,6R)-6-Hydroxy-2-succinylcyclohexa-2,4-diene-1-carboxylate; Menaquinol; all-trans-Polyprenyl diphosphate; 4-Hydroxy-3-polyprenylbenzoate; Vitamin K1 epoxide; Spirodilactone; Geranylhydroquinone; 2-Phytyl-1,4-naphthoquinone; delta-Tocopherol; beta-Tocopherol; alpha-Tocotrienol; beta-Tocotrienol; gamma-Tocotrienol; delta-Tocotrienol; 1,4-Dihydroxy-2-naphthoyl-CoA; 2-Methyl-6-phytylquinol; 2,3-Dimethyl-5-phytylquinol; 2-Succinyl-5-enolpyruvyl-6-hydroxy-3-cyclohexene-1-carboxylate; Plastoquinol-9; Futalosine; Dehypoxanthine futalosine; Cyclic dehypoxanthine futalosine; 1,4-Dihydroxy-6-naphthoate; Shikonin; 2-Polyprenyl-6-hydroxyphenol; 2-Polyprenyl-6-methoxyphenol; 3,4-Dihydroxy-5-polyprenylbenzoate; 3-Methoxy-4-hydroxy-5-polyprenylbenzoate; 2-Polyprenyl-3-methyl-6-methoxy-1,4-benzoquinone; 2-Polyprenyl-3-methyl-5-hydroxy-6-methoxy-1,4-benzoquinone; 2-Methyl-6-solanyl-1,4-benzoquinol; Geranyl-hydroxybenzoate; 3''-Hydroxy-geranylhydroquinone; Deoxyshikonin; Dihydroechinofuran; Dihydroshikonofuran; Demethylmenaquinol; 2-Methoxy-6-all-trans-polyprenyl-1,4-benzoquinol; 5-Methoxy-2-methyl-3-(all-trans-polyprenyl)benzene-1,4-diol; 2,3-Epoxymenaquinone; 6-Geranylgeranyl-2-methylbenzene-1,4-diol; 6-Geranylgeranyl-2,3-dimethylbenzene-1,4-diol; 3-[(1-Carboxyvinyl)oxy]benzoate; 6-Amino-6-deoxyfutalosine; Demethylphylloquinol; 3-Demethylubiquinol; 2-Carboxy-1,4-naphthoquinone

Related pathways
- Oxidative phosphorylation; Phenylalanine, tyrosine and tryptophan biosynthesis; Terpenoid backbone biosynthesis
